# Q67UW6
Organism: Oryza sativa Japonica Group

Ligands in cell-cell communication lists:
1. Os01g0382400: listed by PlantPhoneDB; from orthologs
2. Q7F2P0: listed by PlantPhoneDB; from orthologs